# Exopolysaccharide biosynthesis - Sphingomonas hengshuiensis
KEGG pathway sphi00543
Organism: Sphingomonas hengshuiensis (Prokaryotes > Bacteria > Alphaproteobacteria > Sphingomonas)
The steps and any description are KEGG's general ones. This genome's genes are matched to them by orthology.
Class: Metabolism > Glycan biosynthesis and metabolism

## Genes
TS85_22055: hypothetical protein [K20997]
TS85_23740: hypothetical protein [K20997]
TS85_13975: serine acetyltransferase [K00640; EC 2.3.1.30]
